One subsystem of AGORA2 Bacteroides fluxus YIT 12057, a genome-scale metabolic model of Bacteroides fluxus YIT 12057, version 2.01: 230 reactions.

- (S)-propane-1,2-diol [extracellular space] ⇌ (S)-propane-1,2-diol [periplasm]. (S)-propane-1,2-diol diffusion extracellular to periplasm, no gene assigned.
- (S)-propane-1,2-diol [periplasm] ⇌ (S)-propane-1,2-diol [cytosol]. S-Propane-1,2-diol facilitated transport, periplasmatic, no gene assigned.
- 2-Demethylmenaquinone 8 [extracellular space] ⇌ 2-Demethylmenaquinone 8 [periplasm]. 2-Demethylmenaquinone 8 diffusion extracellular to periplasm, no gene assigned.
- 2-Demethylmenaquinone 8 [periplasm] + ATP [cytosol] + H2O [cytosol] → 2-Demethylmenaquinone 8 [cytosol] + ADP [cytosol] + H+ [cytosol] + phosphate [cytosol]. 2-Demethylmenaquinone 8 uptake via ABC transporter, periplasmatic, no gene assigned.
- 4-Aminobenzoate [extracellular space] ⇌ 4-Aminobenzoate [periplasm]. 4-Aminobenzoate diffusion extracellular to periplasm, no gene assigned.
- 4-Aminobenzoate [periplasm] + H+ [periplasm] → 4-Aminobenzoate [cytosol] + H+ [cytosol]. 4-aminobenzoic acid transport via proton symport, periplasmatic, no gene assigned.
- 7-Aminoclonazepam [extracellular space] ⇌ 7-Aminoclonazepam [periplasm]. 7-Aminoclonazepam diffusion extracellular to periplasm, no gene assigned.
- 7-Aminoclonazepam [periplasm] ⇌ 7-Aminoclonazepam [cytosol]. 7-Aminoclonazepam transport, reversible, hypothetical reaction, periplasmatic, no gene assigned.
- Acetate [extracellular space] ⇌ Acetate [periplasm]. acetate diffusion extracellular to periplasm, no gene assigned.
- Acetate [periplasm] ⇌ Acetate [cytosol]. acetate transporter, periplasmatic, no gene assigned.
- Adenosine [extracellular space] ⇌ Adenosine [periplasm]. Adenosine diffusion extracellular to periplasm, no gene assigned.
- Adenosine [periplasm] + H+ [periplasm] ⇌ Adenosine [cytosol] + H+ [cytosol]. Adenosine Transport Cnt3, periplasmatic, no gene assigned.
- Adenosylcobalamin [extracellular space] ⇌ Adenosylcobalamin [periplasm]. Adenosylcobalamin diffusion extracellular to periplasm, no gene assigned.
- Adenosylcobalamin [periplasm] + ATP [cytosol] + H2O [cytosol] → Adenosylcobalamin [cytosol] + ADP [cytosol] + H+ [cytosol] + phosphate [cytosol]. Adenosylcobalamin transport via ABC system, periplasmatic, no gene assigned.
- 7-Amino Nitrozepam [extracellular space] ⇌ 7-Amino Nitrozepam [periplasm]. 7-Amino Nitrozepam diffusion extracellular to periplasm, no gene assigned.
- 7-Amino Nitrozepam [periplasm] ⇌ 7-Amino Nitrozepam [cytosol]. 7-Amino Nitrozepam transport, reversible, hypothetical reaction, periplasmatic, no gene assigned.
- D-Arabinose [extracellular space] ⇌ D-Arabinose [periplasm]. D-Arabinose diffusion extracellular to periplasm, no gene assigned.
- D-Arabinose [periplasm] + ATP [cytosol] + H2O [cytosol] → ADP [cytosol] + D-Arabinose [cytosol] + H+ [cytosol] + phosphate [cytosol]. L-arabinose transport via ABC system, periplasmatic, no gene assigned.
- Arsenobetaine [extracellular space] ⇌ Arsenobetaine [periplasm]. Arsenobetaine diffusion extracellular to periplasm, no gene assigned.
- Arsenobetaine [periplasm] + H+ [periplasm] ⇌ Arsenobetaine [cytosol] + H+ [cytosol]. arsenobetaine transport in via proton symport, periplasmatic, no gene assigned.
- Brivudine [extracellular space] ⇌ Brivudine [periplasm]. Brivudine diffusion extracellular to periplasm, no gene assigned.
- Brivudine [periplasm] + H+ [periplasm] → Brivudine [cytosol] + H+ [cytosol]. Brivudine transport in via proton symport, periplasmatic, no gene assigned.
- (E)-5-(2-Bromovinyl)Uracil [cytosol] → (E)-5-(2-Bromovinyl)Uracil [periplasm]. (E)-5-(2-Bromovinyl)Uracil export, periplasmatic, no gene assigned.
- (E)-5-(2-Bromovinyl)Uracil [extracellular space] ⇌ (E)-5-(2-Bromovinyl)Uracil [periplasm]. (E)-5-(2-Bromovinyl)Uracil diffusion extracellular to periplasm, no gene assigned.
- calcium(2+) [extracellular space] ⇌ calcium(2+) [periplasm]. calcium(2+) diffusion extracellular to periplasm (EC 3.6.3.8), no gene assigned.
- calcium(2+) [periplasm] + H+ [cytosol] → calcium(2+) [cytosol] + H+ [periplasm]. Calcium transport via proton antiport, irreversible, periplasmatic, no gene assigned.
- Cob(I)alamin [extracellular space] ⇌ Cob(I)alamin [periplasm]. Cob(I)alamin diffusion extracellular to periplasm, no gene assigned.
- ATP [cytosol] + Cob(I)alamin [periplasm] + H2O [cytosol] → ADP [cytosol] + Cob(I)alamin [cytosol] + H+ [cytosol] + phosphate [cytosol]. Cob(1)alamin transport via ABC system, periplasmatic (EC 3.6.3.33), no gene assigned.
- Cob(II)alamin [extracellular space] ⇌ Cob(II)alamin [periplasm]. Cob(II)alamin diffusion extracellular to periplasm, no gene assigned.
- ATP [cytosol] + Cob(II)alamin [periplasm] + H2O [cytosol] → ADP [cytosol] + Cob(II)alamin [cytosol] + H+ [cytosol] + phosphate [cytosol]. Cob(II)alamin transport via ABC system, periplasmatic, no gene assigned.
- ATP [cytosol] + Cadmium [cytosol] + H2O [cytosol] → ADP [cytosol] + Cadmium [periplasm] + H+ [cytosol] + phosphate [cytosol]. cadmium transport out via ABC system, periplasmatic, no gene assigned.
- Cadmium [extracellular space] ⇌ Cadmium [periplasm]. Cadmium diffusion extracellular to periplasm, no gene assigned.
- cellobiose [extracellular space] ⇌ cellobiose [periplasm]. cellobiose diffusion extracellular to periplasm, no gene assigned.
- ATP [cytosol] + cellobiose [periplasm] + H2O [cytosol] → ADP [cytosol] + cellobiose [cytosol] + H+ [cytosol] + phosphate [cytosol]. Cellobiose transport via ATP transporter, periplasmatic, no gene assigned.
- L-cysteinylglycine [extracellular space] ⇌ L-cysteinylglycine [periplasm]. L-cysteinylglycine diffusion extracellular to periplasm, no gene assigned.
- L-cysteinylglycine [periplasm] + 2 H+ [periplasm] → L-cysteinylglycine [cytosol] + 2 H+ [cytosol]. Cys-Gly Transport in via Proton Symport, periplasmatic, no gene assigned.
- Chloramphenicol [extracellular space] ⇌ Chloramphenicol [periplasm]. Chloramphenicol diffusion extracellular to periplasm, no gene assigned.
- Chloramphenicol [periplasm] ⇌ Chloramphenicol [cytosol]. Chloramphenicol transport, reversible, hypothetical reaction, periplasmatic, no gene assigned.
- Chloride [extracellular space] ⇌ Chloride [periplasm]. Chloride diffusion extracellular to periplasm, no gene assigned.
- Chloride [periplasm] ⇌ Chloride [cytosol]. Major Facilitator(MFS) TCDB:2.A.1.14.6, periplasmatic, no gene assigned.
- CO2 [extracellular space] ⇌ CO2 [periplasm]. carbon dioxide diffusion extracellular to periplasm, no gene assigned.
- CO2 [periplasm] ⇌ CO2 [cytosol]. CO2 Transporter via Diffusion, periplasmatic, no gene assigned.
- Co2+ [extracellular space] ⇌ Co2+ [periplasm]. Co2+ diffusion extracellular to periplasm, no gene assigned.
- ATP [cytosol] + Co2+ [periplasm] + H2O [cytosol] → ADP [cytosol] + Co2+ [cytosol] + H+ [cytosol] + phosphate [cytosol]. Cobalt transport via ABC system, periplasmatic, no gene assigned.
- chromate [cytosol] + H+ [periplasm] ⇌ chromate [periplasm] + H+ [cytosol]. chromate transport out via proton antiport, periplasmatic, no gene assigned.
- chromate [extracellular space] ⇌ chromate [periplasm]. chromate diffusion extracellular to periplasm, no gene assigned.
- Cu2+ [extracellular space] ⇌ Cu2+ [periplasm]. Cu2+ diffusion extracellular to periplasm, no gene assigned.
- ATP [cytosol] + Cu2+ [periplasm] + H2O [cytosol] → ADP [cytosol] + Cu2+ [cytosol] + H+ [cytosol] + phosphate [cytosol]. Copper transport via ABC system, periplasmatic, no gene assigned.
- ATP [cytosol] + Cu2+ [cytosol] + H2O [cytosol] → ADP [cytosol] + Cu2+ [periplasm] + H+ [cytosol] + phosphate [cytosol]. Copper export via ATPase, periplasmatic, no gene assigned.
- Cytidine [extracellular space] ⇌ Cytidine [periplasm]. Cytidine diffusion extracellular to periplasm, no gene assigned.
- Cytidine [periplasm] + H+ [periplasm] ⇌ Cytidine [cytosol] + H+ [cytosol]. Cytidine Transport in via Proton Symport, Reversible, periplasmatic, no gene assigned.
- Clonazepam [extracellular space] ⇌ Clonazepam [periplasm]. Clonazepam diffusion extracellular to periplasm, no gene assigned.
- Clonazepam [periplasm] ⇌ Clonazepam [cytosol]. Clonazepam transport, reversible, hypothetical reaction, periplasmatic, no gene assigned.
- 2-deoxyadenosine [extracellular space] ⇌ 2-deoxyadenosine [periplasm]. 2-deoxyadenosine diffusion extracellular to periplasm, no gene assigned.
- 2-deoxyadenosine [periplasm] + H+ [periplasm] ⇌ 2-deoxyadenosine [cytosol] + H+ [cytosol]. deoxyadenosine transport in via proton symport reversible, periplasmatic, no gene assigned.
- Deoxycytidine [extracellular space] ⇌ Deoxycytidine [periplasm]. Deoxycytidine diffusion extracellular to periplasm, no gene assigned.
- Deoxycytidine [periplasm] + H+ [periplasm] ⇌ Deoxycytidine [cytosol] + H+ [cytosol]. deoxycytidine transport in via proton symport reversible, periplasmatic, no gene assigned.
- Gemcitabine [extracellular space] ⇌ Gemcitabine [periplasm]. Gemcitabine diffusion extracellular to periplasm, no gene assigned.
- ATP [cytosol] + Gemcitabine [periplasm] + H2O [cytosol] → ADP [cytosol] + Gemcitabine [cytosol] + H+ [cytosol] + phosphate [cytosol]. Gemcitabine (2,2-difluorodeoxycytidine) Purine nucleoside ABC transporter, periplasmatic, no gene assigned.
- 2,2-Difluorodeoxyuridine [cytosol] → 2,2-Difluorodeoxyuridine [periplasm]. 2,2-Difluorodeoxyuridine export, periplasmatic, no gene assigned.
- 2,2-Difluorodeoxyuridine [extracellular space] ⇌ 2,2-Difluorodeoxyuridine [periplasm]. 2,2-Difluorodeoxyuridine diffusion extracellular to periplasm, no gene assigned.
- Deoxyguanosine [extracellular space] ⇌ Deoxyguanosine [periplasm]. Deoxyguanosine diffusion extracellular to periplasm, no gene assigned.
- Deoxyguanosine [periplasm] + H+ [periplasm] → Deoxyguanosine [cytosol] + H+ [cytosol]. deoxyguanosine transport in via proton symport, periplasmatic, no gene assigned.
- Deoxyinosine [extracellular space] ⇌ Deoxyinosine [periplasm]. Deoxyinosine diffusion extracellular to periplasm, no gene assigned.
- Deoxyinosine [periplasm] + H+ [periplasm] → Deoxyinosine [cytosol] + H+ [cytosol]. deoxyinosine transport in via proton symport, periplasmatic, no gene assigned.
- Deoxyuridine [extracellular space] ⇌ Deoxyuridine [periplasm]. Deoxyuridine diffusion extracellular to periplasm, no gene assigned.
- Deoxyuridine [periplasm] + H+ [periplasm] → Deoxyuridine [cytosol] + H+ [cytosol]. deoxyuridine transport in via proton symport, periplasmatic, no gene assigned.
- Fe2+ [extracellular space] ⇌ Fe2+ [periplasm]. Fe2+ diffusion extracellular to periplasm, no gene assigned.
- ATP [cytosol] + Fe2+ [periplasm] + H2O [cytosol] → ADP [cytosol] + Fe2+ [cytosol] + H+ [cytosol] + phosphate [cytosol]. iron (II) transport via ABC system, periplasmatic, no gene assigned.
- Fe3+ [extracellular space] ⇌ Fe3+ [periplasm]. Fe3+ diffusion extracellular to periplasm, no gene assigned.
- ATP [cytosol] + Fe3+ [periplasm] + H2O [cytosol] → ADP [cytosol] + Fe3+ [cytosol] + H+ [cytosol] + phosphate [cytosol]. iron (III) transport via ABC system, periplasmatic (EC 3.6.3.30), no gene assigned.
- Folate [extracellular space] ⇌ Folate [periplasm]. Folate diffusion extracellular to periplasm, no gene assigned.
- ATP [cytosol] + Folate [periplasm] + H2O [cytosol] → ADP [cytosol] + Folate [cytosol] + H+ [cytosol] + phosphate [cytosol]. Folate transport via ECF transporter, periplasmatic, no gene assigned.
- Formate [extracellular space] ⇌ Formate [periplasm]. Formate diffusion extracellular to periplasm, no gene assigned.
- Formate [periplasm] ⇌ Formate [cytosol]. formate transport via diffusion, periplasmatic, no gene assigned.
- D-Fructose [extracellular space] ⇌ D-Fructose [periplasm]. D-Fructose diffusion extracellular to periplasm, no gene assigned.
- Fumarate [extracellular space] ⇌ Fumarate [periplasm]. Fumarate diffusion extracellular to periplasm, no gene assigned.
- Fumarate [periplasm] + H+ [periplasm] → Fumarate [cytosol] + H+ [cytosol]. fumarate irreversible transport via symport, periplasmatic, no gene assigned.
- galactitol [extracellular space] ⇌ galactitol [periplasm]. galactitol diffusion extracellular to periplasm, no gene assigned.
- galactitol [periplasm] + Phosphoenolpyruvate [cytosol] → Galactitol 1-phosphate [cytosol] + Pyruvate [cytosol]. Galactitol transport via PEP:Pyr PTS, periplasmatic, no gene assigned.
- D-Galacturonate [cytosol] + H+ [cytosol] ⇌ D-Galacturonate [periplasm] + H+ [periplasm]. galacturonate transport in via proton symport, periplasmatic, no gene assigned.
- D-Galacturonate [extracellular space] ⇌ D-Galacturonate [periplasm]. D-Galacturonate diffusion extracellular to periplasm, no gene assigned.
- D-Galactose [extracellular space] ⇌ D-Galactose [periplasm]. D-Galactose diffusion extracellular to periplasm, no gene assigned.
- D-Galactose [periplasm] ⇌ D-Galactose [cytosol]. Galactose Transport (Uniport), periplasmatic, no gene assigned.
- glycolaldehyde [extracellular space] ⇌ glycolaldehyde [periplasm]. glycolaldehyde diffusion extracellular to periplasm, no gene assigned.
- glycolaldehyde [periplasm] ⇌ glycolaldehyde [cytosol]. Glycoaldehydye reversible transport, periplasmatic, no gene assigned.
- D-glucuronate [extracellular space] ⇌ D-glucuronate [periplasm]. D-glucuronate diffusion extracellular to periplasm, no gene assigned.
- D-glucuronate [periplasm] + H+ [periplasm] ⇌ D-glucuronate [cytosol] + H+ [cytosol]. glucuronate transport in via proton symport, periplasmatic, no gene assigned.
- glycine betaine [extracellular space] ⇌ glycine betaine [periplasm]. glycine betaine diffusion extracellular to periplasm, no gene assigned.
- glycine betaine [periplasm] + H+ [periplasm] ⇌ glycine betaine [cytosol] + H+ [cytosol]. Glycine betaine transport via proton symport, reversible, periplasmatic, no gene assigned.
- Glycerol [extracellular space] ⇌ Glycerol [periplasm]. Glycerol diffusion extracellular to periplasm, no gene assigned.
- Glycerol [cytosol] ⇌ Glycerol [periplasm]. Glycerol Transport via Channel, periplasmatic, no gene assigned.
- Guanosine [extracellular space] ⇌ Guanosine [periplasm]. Guanosine diffusion extracellular to periplasm, no gene assigned.
- Guanosine [periplasm] + H+ [periplasm] ⇌ Guanosine [cytosol] + H+ [cytosol]. Guanosine Transport in via Proton Symport Reversible, periplasmatic, no gene assigned.
- Reduced glutathione [extracellular space] ⇌ Reduced glutathione [periplasm]. Reduced glutathione diffusion extracellular to periplasm, no gene assigned.
- Reduced glutathione [periplasm] → Reduced glutathione [cytosol]. glutathione transport, periplasmatic, no gene assigned.
- Guanine [extracellular space] ⇌ Guanine [periplasm]. Guanine diffusion extracellular to periplasm, no gene assigned.
- Guanine [periplasm] + H+ [periplasm] → Guanine [cytosol] + H+ [cytosol]. guanine transport in via proton symport, periplasmatic, no gene assigned.
- H2O [extracellular space] ⇌ H2O [periplasm]. Water diffusion extracellular to periplasm, no gene assigned.
- H2O [periplasm] ⇌ H2O [cytosol]. H2O Transport via Diffusion, periplasmatic, no gene assigned.
- Hydrogen [cytosol] ⇌ Hydrogen [periplasm]. hydrogen transport, periplasmatic, no gene assigned.
- Hydrogen [extracellular space] ⇌ Hydrogen [periplasm]. Hydrogen diffusion extracellular to periplasm, no gene assigned.
- ATP [cytosol] + H2O [cytosol] + Hg2+ [cytosol] → ADP [cytosol] + H+ [cytosol] + Hg2+ [periplasm] + phosphate [cytosol]. Mercury (Hg+2) ABC transporter, periplasmatic, no gene assigned.
- Hg2+ [extracellular space] ⇌ Hg2+ [periplasm]. Hg2+ diffusion extracellular to periplasm, no gene assigned.
- H+ [extracellular space] ⇌ H+ [periplasm]. proton diffusion extracellular to periplasm, no gene assigned.
- Indole [extracellular space] ⇌ Indole [periplasm]. Indole diffusion extracellular to periplasm, no gene assigned.
- H+ [periplasm] + Indole [periplasm] ⇌ H+ [cytosol] + Indole [cytosol]. Indole transport via proton symport, reversible, periplasmatic, no gene assigned.
- Inosine [extracellular space] ⇌ Inosine [periplasm]. Inosine diffusion extracellular to periplasm, no gene assigned.
- H+ [periplasm] + Inosine [periplasm] ⇌ H+ [cytosol] + Inosine [cytosol]. Inosine Transport in via Proton Symport, Reversible, periplasmatic, no gene assigned.
- Isobutyrate, 2-Methylpropanoate [extracellular space] ⇌ Isobutyrate, 2-Methylpropanoate [periplasm]. Isobutyrate, 2-Methylpropanoate diffusion extracellular to periplasm, no gene assigned.
- H+ [periplasm] + Isobutyrate, 2-Methylpropanoate [periplasm] ⇌ H+ [cytosol] + Isobutyrate, 2-Methylpropanoate [cytosol]. Isobutyrate transport via proton symport, periplasmatic, no gene assigned.
- Isocaproate [extracellular space] ⇌ Isocaproate [periplasm]. Isocaproate diffusion extracellular to periplasm, no gene assigned.
- H+ [periplasm] + Isocaproate [periplasm] ⇌ H+ [cytosol] + Isocaproate [cytosol]. Isocaproate transport via proton symport, periplasmatic, no gene assigned.
- Isovalerate, 3-Methylbutanoate [extracellular space] ⇌ Isovalerate, 3-Methylbutanoate [periplasm]. Isovalerate, 3-Methylbutanoate diffusion extracellular to periplasm, no gene assigned.
- H+ [periplasm] + Isovalerate, 3-Methylbutanoate [periplasm] ⇌ H+ [cytosol] + Isovalerate, 3-Methylbutanoate [cytosol]. Isovalerate transport via proton symport, periplasmatic, no gene assigned.
- potassium [extracellular space] ⇌ potassium [periplasm]. potassium diffusion extracellular to periplasm, no gene assigned.
- potassium [periplasm] ⇌ potassium [cytosol]. potassium transport via uniport reversible (facilitated diffusion), periplasmatic, no gene assigned.
- H+ [periplasm] + potassium [cytosol] → H+ [cytosol] + potassium [periplasm]. potassium proton antiporter irreversible, periplasmatic, no gene assigned.
- Lactulose [extracellular space] ⇌ Lactulose [periplasm]. Lactulose diffusion extracellular to periplasm, no gene assigned.
- H+ [periplasm] + Lactulose [periplasm] ⇌ H+ [cytosol] + Lactulose [cytosol]. Lactulose transport via proton symport, periplasmatic, no gene assigned.
- D-lactate [extracellular space] ⇌ D-lactate [periplasm]. D-lactate diffusion extracellular to periplasm, no gene assigned.
- H+ [periplasm] + D-lactate [periplasm] ⇌ H+ [cytosol] + D-lactate [cytosol]. D-Lactate Transport via Proton Symport, periplasmatic, no gene assigned.
- Lactose [extracellular space] ⇌ Lactose [periplasm]. Lactose diffusion extracellular to periplasm, no gene assigned.
- ATP [cytosol] + H2O [cytosol] + Lactose [periplasm] → ADP [cytosol] + H+ [cytosol] + Lactose [cytosol] + phosphate [cytosol]. lactose transport via ABC system (import), periplasmatic, no gene assigned.
- L-leucine [extracellular space] ⇌ L-leucine [periplasm]. L-leucine diffusion extracellular to periplasm, no gene assigned.
- H+ [periplasm] + L-leucine [periplasm] ⇌ H+ [cytosol] + L-leucine [cytosol]. L-leucine reversible transport via proton symport, periplasmatic, no gene assigned.
- Maltose [extracellular space] ⇌ Maltose [periplasm]. Maltose diffusion extracellular to periplasm, no gene assigned.
- ATP [cytosol] + H2O [cytosol] + Maltose [periplasm] → ADP [cytosol] + H+ [cytosol] + Maltose [cytosol] + phosphate [cytosol]. maltose transport via ABC system, periplasmatic (EC 3.6.3.19), no gene assigned.
- mannotriose (beta-1,4) [extracellular space] ⇌ mannotriose (beta-1,4) [periplasm]. mannotriose (beta-1,4) diffusion extracellular to periplasm, no gene assigned.
- ATP [cytosol] + H2O [cytosol] + mannotriose (beta-1,4) [periplasm] → ADP [cytosol] + H+ [cytosol] + mannotriose (beta-1,4) [cytosol] + phosphate [cytosol]. mannotriose transport via ABC transporter, periplasmatic, no gene assigned.
- D-Mannose [extracellular space] ⇌ D-Mannose [periplasm]. D-Mannose diffusion extracellular to periplasm, no gene assigned.
- ATP [cytosol] + H2O [cytosol] + D-Mannose [periplasm] → ADP [cytosol] + H+ [cytosol] + D-Mannose [cytosol] + phosphate [cytosol]. mannose transport via ABC transporter, periplasmatic, no gene assigned.
- methanol [extracellular space] ⇌ methanol [periplasm]. methanol diffusion extracellular to periplasm, no gene assigned.
- methanol [periplasm] ⇌ methanol [cytosol]. Methanol Diffusion, periplasmatic, no gene assigned.
- L-methionine [extracellular space] ⇌ L-methionine [periplasm]. L-methionine diffusion extracellular to periplasm, no gene assigned.
- ATP [cytosol] + H2O [cytosol] + L-methionine [periplasm] → ADP [cytosol] + H+ [cytosol] + L-methionine [cytosol] + phosphate [cytosol]. L-methionine transport via ABC system, periplasmatic, no gene assigned.
- H+ [periplasm] + L-methionine [periplasm] ⇌ H+ [cytosol] + L-methionine [cytosol]. L-methionine reversible transport via proton symport, periplasmatic, no gene assigned.
- magnesium [extracellular space] ⇌ magnesium [periplasm]. magnesium diffusion extracellular to periplasm, no gene assigned.
- ATP [cytosol] + H2O [cytosol] + magnesium [periplasm] → ADP [cytosol] + H+ [cytosol] + magnesium [cytosol] + phosphate [cytosol]. magnesium transport via ABC system, periplasmatic, no gene assigned.
- magnesium [cytosol] ⇌ magnesium [periplasm]. magnesium transport in/out via permease (no H+), periplasmatic, no gene assigned.
- Menaquinone 8 [cytosol] ⇌ Menaquinone 8 [periplasm]. Menaquinone Secretion/ Uptake (Menaquinone 8), periplasmatic, no gene assigned.
- Menaquinone 8 [extracellular space] ⇌ Menaquinone 8 [periplasm]. Menaquinone 8 diffusion extracellular to periplasm, no gene assigned.
- Mn2+ [extracellular space] ⇌ Mn2+ [periplasm]. Mn2+ diffusion extracellular to periplasm, no gene assigned.
- H+ [periplasm] + Mn2+ [periplasm] → H+ [cytosol] + Mn2+ [cytosol]. manganese transport in via proton symport, periplasmatic, no gene assigned.
- D-Mannitol [extracellular space] ⇌ D-Mannitol [periplasm]. D-Mannitol diffusion extracellular to periplasm, no gene assigned.
- H+ [periplasm] + D-Mannitol [periplasm] ⇌ H+ [cytosol] + D-Mannitol [cytosol]. mannitol transport in via proton symport, periplasmatic, no gene assigned.
- Sodium [extracellular space] ⇌ Sodium [periplasm]. Sodium diffusion extracellular to periplasm, no gene assigned.
- H+ [periplasm] + Sodium [cytosol] ⇌ H+ [cytosol] + Sodium [periplasm]. Sodium Proton Antiporter (H:Na Is 1:1), periplasmatic, no gene assigned.
- H+ [cytosol] + Nicotinamide [cytosol] ⇌ H+ [periplasm] + Nicotinamide [periplasm]. Nicotinamide transport by proton symport reversible, periplasmatic, no gene assigned.
- Nicotinamide [extracellular space] ⇌ Nicotinamide [periplasm]. Nicotinamide diffusion extracellular to periplasm, no gene assigned.
- Nitrosochloramphenicol [extracellular space] ⇌ Nitrosochloramphenicol [periplasm]. Nitrosochloramphenicol diffusion extracellular to periplasm, no gene assigned.
- Nitrosochloramphenicol [periplasm] ⇌ Nitrosochloramphenicol [cytosol]. Nitrosochloramphenicol transport, reversible, hypothetical reaction, periplasmatic, no gene assigned.
- Ammonium [periplasm] ⇌ Ammonium [cytosol]. Transport of Ammonium ion, periplasmatic, no gene assigned.
- Ammonium [extracellular space] ⇌ Ammonium [periplasm]. Ammonium diffusion extracellular to periplasm, no gene assigned.
- Nitrazepam, Benzalin, Neozepam [extracellular space] ⇌ Nitrazepam, Benzalin, Neozepam [periplasm]. Nitrazepam, Benzalin, Neozepam diffusion extracellular to periplasm, no gene assigned.
- Nitrazepam, Benzalin, Neozepam [periplasm] ⇌ Nitrazepam, Benzalin, Neozepam [cytosol]. Nitrazepam transport, reversible, hypothetical reaction, periplasmatic, no gene assigned.
- O2 [extracellular space] ⇌ O2 [periplasm]. O2 diffusion extracellular to periplasm, no gene assigned.
- O2 [periplasm] ⇌ O2 [cytosol]. O2 Transport (Diffusion), periplasmatic, no gene assigned.
- octadecanoate (n-C18:0) [extracellular space] ⇌ octadecanoate (n-C18:0) [periplasm]. octadecanoate (n-C18:0) diffusion extracellular to periplasm, no gene assigned.
- H+ [periplasm] + octadecanoate (n-C18:0) [periplasm] → H+ [cytosol] + octadecanoate (n-C18:0) [cytosol]. Octadecanoate transport via proton symport, periplasmatic, no gene assigned.
- Lead [extracellular space] ⇌ Lead [periplasm]. Lead diffusion extracellular to periplasm, no gene assigned.
- ATP [cytosol] + H2O [cytosol] + Lead [cytosol] → ADP [cytosol] + H+ [cytosol] + Lead [periplasm] + phosphate [cytosol]. Lead (Pb+2) ABC transporter, periplasmatic, no gene assigned.
- p-Cresol [extracellular space] ⇌ p-Cresol [periplasm]. p-Cresol diffusion extracellular to periplasm, no gene assigned.
- H+ [periplasm] + p-Cresol [periplasm] ⇌ H+ [cytosol] + p-Cresol [cytosol]. p-cresol transport via proton symport, periplasmatic, no gene assigned.
- Protoheme [extracellular space] ⇌ Protoheme [periplasm]. Protoheme diffusion extracellular to periplasm, no gene assigned.
- ATP [cytosol] + H2O [cytosol] + Protoheme [periplasm] → ADP [cytosol] + H+ [cytosol] + Protoheme [cytosol] + phosphate [cytosol]. Heme transport via ABC system, periplasmatic, no gene assigned.
- L-phenylalanine [extracellular space] ⇌ L-phenylalanine [periplasm]. L-phenylalanine diffusion extracellular to periplasm, no gene assigned.
- Pimelate [extracellular space] ⇌ Pimelate [periplasm]. Pimelate diffusion extracellular to periplasm, no gene assigned.
- Pimelate [periplasm] ⇌ Pimelate [cytosol]. pimelate transport via diffusion, reversible, periplasmatic, no gene assigned.
- ATP [cytosol] + H2O [cytosol] + phosphate [periplasm] → ADP [cytosol] + H+ [cytosol] + 2 phosphate [cytosol]. phosphate transport via ABC system, periplasmatic, no gene assigned.
- H+ [periplasm] + phosphate [periplasm] → H+ [cytosol] + phosphate [cytosol]. PIt6b irreversible, periplasmatic, no gene assigned.
- 3 Sodium [periplasm] + phosphate [periplasm] → 3 Sodium [cytosol] + phosphate [cytosol]. PIt7ir, periplasmatic, no gene assigned.
- phosphate [extracellular space] ⇌ phosphate [periplasm]. hydrogenphosphate diffusion extracellular to periplasm, no gene assigned.
- H+ [cytosol] + Propionate [cytosol] ⇌ H+ [periplasm] + Propionate [periplasm]. Propionate transport via proton symport reversible, periplasmatic, no gene assigned.
- Propionate [extracellular space] ⇌ Propionate [periplasm]. propionate diffusion extracellular to periplasm, no gene assigned.
- H+ [cytosol] + Diphosphate [cytosol] → H+ [periplasm] + Diphosphate [periplasm]. Diphosphate export via proton symport, periplasmatic, no gene assigned.
- Diphosphate [extracellular space] ⇌ Diphosphate [periplasm]. Diphosphate diffusion extracellular to periplasm, no gene assigned.
- Putrescine [extracellular space] ⇌ Putrescine [periplasm]. Putrescine diffusion extracellular to periplasm, no gene assigned.
- ATP [cytosol] + H2O [cytosol] + Putrescine [periplasm] → ADP [cytosol] + H+ [cytosol] + phosphate [cytosol] + Putrescine [cytosol]. Putrescine-ABC transport, periplasmatic (EC 3.6.3.31), no gene assigned.
- Pyridoxamine [extracellular space] ⇌ Pyridoxamine [periplasm]. Pyridoxamine diffusion extracellular to periplasm, no gene assigned.
- ATP [cytosol] + H2O [cytosol] + Pyridoxamine [periplasm] → ADP [cytosol] + H+ [cytosol] + phosphate [cytosol] + Pyridoxamine [cytosol]. Pyridoxamine transport via ECF transporter, periplasmatic, no gene assigned.
- Pyridoxine [extracellular space] ⇌ Pyridoxine [periplasm]. Pyridoxine diffusion extracellular to periplasm, no gene assigned.
- ATP [cytosol] + H2O [cytosol] + Pyridoxine [periplasm] → ADP [cytosol] + H+ [cytosol] + phosphate [cytosol] + Pyridoxine [cytosol]. Pyridoxine transport via ECF transporter, periplasmatic, no gene assigned.
- Pyridoxal [extracellular space] ⇌ Pyridoxal [periplasm]. Pyridoxal diffusion extracellular to periplasm, no gene assigned.
- ATP [cytosol] + H2O [cytosol] + Pyridoxal [periplasm] → ADP [cytosol] + H+ [cytosol] + phosphate [cytosol] + Pyridoxal [cytosol]. Pyridoxal transport via ECF transporter, periplasmatic, no gene assigned.
- ATP [cytosol] + H2O [cytosol] + Ubiquinone-8 [periplasm] → ADP [cytosol] + H+ [cytosol] + phosphate [cytosol] + Ubiquinone-8 [cytosol]. Ubiquinone-8 uptake via ABC transporter, periplasmatic, no gene assigned.
- Ubiquinone-8 [extracellular space] ⇌ Ubiquinone-8 [periplasm]. Ubiquinone-8 diffusion extracellular to periplasm, no gene assigned.
- R406 [extracellular space] ⇌ R406 [periplasm]. R406 diffusion extracellular to periplasm, no gene assigned.
- R788 (Fostamatinib) [extracellular space] ⇌ R788 (Fostamatinib) [periplasm]. R788 (Fostamatinib) diffusion extracellular to periplasm, no gene assigned.
- Raffinose [extracellular space] ⇌ Raffinose [periplasm]. Raffinose diffusion extracellular to periplasm, no gene assigned.
- ATP [cytosol] + H2O [cytosol] + Raffinose [periplasm] → ADP [cytosol] + H+ [cytosol] + phosphate [cytosol] + Raffinose [cytosol]. raffinose transport via ABC system (import), periplasmatic, no gene assigned.
- Riboflavin [extracellular space] ⇌ Riboflavin [periplasm]. Riboflavin diffusion extracellular to periplasm, no gene assigned.
- H+ [periplasm] + Riboflavin [periplasm] ⇌ H+ [cytosol] + Riboflavin [cytosol]. riboflavin transport in via proton symport reversible, periplasmatic, no gene assigned.
- L-Rhamnose [extracellular space] ⇌ L-Rhamnose [periplasm]. L-Rhamnose diffusion extracellular to periplasm, no gene assigned.
- H+ [periplasm] + L-Rhamnose [periplasm] ⇌ H+ [cytosol] + L-Rhamnose [cytosol]. L-rhamnose transport via proton symport, periplasmatic, no gene assigned.
- Salicin [extracellular space] ⇌ Salicin [periplasm]. Salicin diffusion extracellular to periplasm, no gene assigned.
- Phosphoenolpyruvate [cytosol] + Salicin [periplasm] → Pyruvate [cytosol] + Salicin 6-phosphate [cytosol]. salicin transport via PEP:Pyr PTS, periplasmatic, no gene assigned.
- D-glucitol [extracellular space] ⇌ D-glucitol [periplasm]. D-glucitol diffusion extracellular to periplasm, no gene assigned.
- H+ [periplasm] + D-glucitol [periplasm] ⇌ H+ [cytosol] + D-glucitol [cytosol]. D sorbitol transport in via proton symport, periplasmatic, no gene assigned.
- Siroheme [extracellular space] ⇌ Siroheme [periplasm]. Siroheme diffusion extracellular to periplasm, no gene assigned.
- ATP [cytosol] + H2O [cytosol] + Siroheme [periplasm] → ADP [cytosol] + H+ [cytosol] + phosphate [cytosol] + Siroheme [cytosol]. Siroheme transport via ABC system, periplasmatic, no gene assigned.
- sulfate [extracellular space] ⇌ sulfate [periplasm]. sulfate diffusion extracellular to periplasm, no gene assigned.
- H+ [periplasm] + sulfate [periplasm] ⇌ H+ [cytosol] + sulfate [cytosol]. sulfate transport in via proton symport, periplasmatic, no gene assigned.
- Spermidine [extracellular space] ⇌ Spermidine [periplasm]. Spermidine diffusion extracellular to periplasm, no gene assigned.
- ATP [cytosol] + H2O [cytosol] + Spermidine [periplasm] → ADP [cytosol] + H+ [cytosol] + phosphate [cytosol] + Spermidine [cytosol]. spermidine transport via ABC system, periplasmatic (EC 3.6.3.31), no gene assigned.
- Sorivudine [extracellular space] ⇌ Sorivudine [periplasm]. Sorivudine diffusion extracellular to periplasm, no gene assigned.
- H+ [periplasm] + Sorivudine [periplasm] → H+ [cytosol] + Sorivudine [cytosol]. Sorivudine transport in via proton symport, periplasmatic, no gene assigned.
- Stachyose [extracellular space] ⇌ Stachyose [periplasm]. Stachyose diffusion extracellular to periplasm, no gene assigned.
- ATP [cytosol] + H2O [cytosol] + Stachyose [periplasm] → ADP [cytosol] + H+ [cytosol] + phosphate [cytosol] + Stachyose [cytosol]. stachyose transport via ABC system (import), periplasmatic, no gene assigned.
- Succinate [extracellular space] ⇌ Succinate [periplasm]. Succinate diffusion extracellular to periplasm, no gene assigned.
- H+ [periplasm] + Succinate [periplasm] ⇌ H+ [cytosol] + Succinate [cytosol]. succinate transport via proton symport, periplasmatic, no gene assigned.
- Sucrose [extracellular space] ⇌ Sucrose [periplasm]. Sucrose diffusion extracellular to periplasm, no gene assigned.
- H+ [periplasm] + Sucrose [periplasm] → H+ [cytosol] + Sucrose [cytosol]. sucrose transport in via proton symport, periplasmatic, no gene assigned.
- Thymidine [extracellular space] ⇌ Thymidine [periplasm]. Thymidine diffusion extracellular to periplasm, no gene assigned.
- H+ [periplasm] + Thymidine [periplasm] ⇌ H+ [cytosol] + Thymidine [cytosol]. Thymidine Transport in via Proton Symport Reversible, periplasmatic, no gene assigned.
- Trehalose [extracellular space] ⇌ Trehalose [periplasm]. Trehalose diffusion extracellular to periplasm, no gene assigned.
- ATP [cytosol] + H2O [cytosol] + Trehalose [periplasm] → ADP [cytosol] + H+ [cytosol] + phosphate [cytosol] + Trehalose [cytosol]. trehalose  transport via ABC system, periplasmatic, no gene assigned.
- tetradecanoate (n-C14:0) [extracellular space] ⇌ tetradecanoate (n-C14:0) [periplasm]. tetradecanoate (n-C14:0) diffusion extracellular to periplasm, no gene assigned.
- H+ [periplasm] + tetradecanoate (n-C14:0) [periplasm] → H+ [cytosol] + tetradecanoate (n-C14:0) [cytosol]. Tetradecanoate transport via proton symport, periplasmatic, no gene assigned.
- uracil [extracellular space] ⇌ uracil [periplasm]. uracil diffusion extracellular to periplasm, no gene assigned.
- H+ [periplasm] + uracil [periplasm] → H+ [cytosol] + uracil [cytosol]. uracil transport in via proton symport, periplasmatic, no gene assigned.
- Uridine [extracellular space] ⇌ Uridine [periplasm]. Uridine diffusion extracellular to periplasm, no gene assigned.
- H+ [periplasm] + Uridine [periplasm] ⇌ H+ [cytosol] + Uridine [cytosol]. Uridine Transport in via Proton Symport Reversible, periplasmatic, no gene assigned.
- L-valine [extracellular space] ⇌ L-valine [periplasm]. L-valine diffusion extracellular to periplasm, no gene assigned.
- H+ [periplasm] + L-valine [periplasm] ⇌ H+ [cytosol] + L-valine [cytosol]. L-valine reversible transport via proton symport, periplasmatic, no gene assigned.
- aldehydo-D-xylose [extracellular space] ⇌ aldehydo-D-xylose [periplasm]. aldehydo-D-xylose diffusion extracellular to periplasm, no gene assigned.
- ATP [cytosol] + H2O [cytosol] + aldehydo-D-xylose [periplasm] → ADP [cytosol] + H+ [cytosol] + phosphate [cytosol] + aldehydo-D-xylose [cytosol]. D-xylose transport via ABC system, periplasmatic, no gene assigned.
- aldehydo-D-xylose [periplasm] ⇌ aldehydo-D-xylose [cytosol]. D-Xylose Reversible Transport, periplasmatic, no gene assigned.
- Zinc [extracellular space] ⇌ Zinc [periplasm]. Zinc diffusion extracellular to periplasm, no gene assigned.
- ATP [cytosol] + H2O [cytosol] + Zinc [periplasm] → ADP [cytosol] + H+ [cytosol] + phosphate [cytosol] + Zinc [cytosol]. zinc transport via ABC system, periplasmatic (EC 3.6.3.5), no gene assigned.

Subsystem: Transport, periplasmatic